Organism: Tenacibaculum gallaicum. Proteins placed by automatic annotation (unreviewed entries).

Sub-pathway: D-alanine from L-alanine
Step 1 of 1: alanine racemase (EC 5.1.1.1). Genes: C7448_101581 (A0A3E0ID18), C7448_101821 (A0A3E0IDG2)
  L-alanine = D-alanine [RHEA:20249]

Pathway: D-alanine biosynthesis (amino-acid biosynthesis) in Tenacibaculum gallaicum.
